Organism: Tarenaya hassleriana
Source: MapMan bin assignment (PLAZA 5.0)

Genes assigned to this bin (1):
- THA.LOC104808559

MapMan bin: RNA biosynthesis > RNA polymerase II-dependent transcription > transcription elongation > PAF1C transcription initiation and elongation complex > component CDC73/PHP
Identifier: 15.3.5.1.5
Parent bin: RNA biosynthesis > RNA polymerase II-dependent transcription > transcription elongation > PAF1C transcription initiation and elongation complex
